Organism: Floricoccus tropicus. Proteins placed by automatic annotation (unreviewed entries).

Member: ethanolamine ammonia-lyase (EC 4.3.1.7). Genes: eutB (BG261_09715, A0A1E8GNS7), eutC (BG261_09710, A0A1E8GPA8)
  ethanolamine = acetaldehyde + NH4(+) [RHEA:15313]

Pathway: ethanolamine degradation (amine and polyamine degradation) in Floricoccus tropicus.
